L-phenylalanine biosynthesis in Aliirhizobium cellulosilyticum

Class: Amino-acid biosynthesis. Proteins placed by automatic annotation (unreviewed entries).

Sub-pathway: phenylpyruvate from prephenate
Step 1 of 1: prephenate dehydratase (EC 4.2.1.51). Genes: GGE31_003176 (A0A7W6Y4V6)
  prephenate + H(+) = 3-phenylpyruvate + CO2 + H2O [RHEA:21648]
